Tetrahydrofolate interconversion in Fodinibius sediminis

Class: One-carbon metabolism. Proteins placed by automatic annotation (unreviewed entries).

Member: glycine hydroxymethyltransferase (EC 2.1.2.1). Genes: glyA (SAMN06265218_11213, A0A521DWL5)
  (6R)-5,10-methylene-5,6,7,8-tetrahydrofolate + glycine + H2O = (6S)-5,6,7,8-tetrahydrofolate + L-serine [RHEA:15481]
Member: methylenetetrahydrofolate reductase (NADH) (EC 1.5.1.54); methylenetetrahydrofolate reductase [NAD(P)H] (EC 1.5.1.20). Genes: SAMN06265218_12054 (A0A521F0Y9)
  (6S)-5-methyl-5,6,7,8-tetrahydrofolate + NAD(+) = (6R)-5,10-methylene-5,6,7,8-tetrahydrofolate + NADH + H(+) [RHEA:19821]
Member: methenyltetrahydrofolate cyclohydrolase (EC 3.5.4.9); methylenetetrahydrofolate dehydrogenase (NADP(+)) (EC 1.5.1.5). Genes: folD (SAMN06265218_10452, A0A521BVU0)
  (6R)-5,10-methenyltetrahydrofolate + H2O = (6R)-10-formyltetrahydrofolate + H(+) [RHEA:23700]
  (6R)-5,10-methylene-5,6,7,8-tetrahydrofolate + NADP(+) = (6R)-5,10-methenyltetrahydrofolate + NADPH [RHEA:22812]
